Histidine biosynthesis in Acetomicrobium mobile DSM 13181

Genome GCF_000266925.1 (Synergistota); 11 of 11 orthologous groups present.

- PrsA, Phosphoribosylpyrophosphate synthetase (COG0462; EC 2.7.6.1): ANAMO_RS03340 (WP_014806558.1, 322 aa)
  D-ribose 5-phosphate + ATP = 5-phospho-alpha-D-ribose 1-diphosphate + AMP + H(+)
- HisG, ATP phosphoribosyltransferase (COG0040; EC 2.4.2.17): ANAMO_RS02925 (WP_014806475.1, 215 aa)
  1-(5-phospho-beta-D-ribosyl)-ATP + diphosphate = 5-phospho-alpha-D-ribose 1-diphosphate + ATP
- HisI2, Phosphoribosyl-ATP pyrophosphohydrolase (COG0140; EC 3.6.1.31): ANAMO_RS02900 (WP_041459887.1, 204 aa)
  1-(5-phospho-beta-D-ribosyl)-ATP + H2O = 1-(5-phospho-beta-D-ribosyl)-5'-AMP + diphosphate + H(+)
- HisI1, Phosphoribosyl-AMP cyclohydrolase (COG0139; EC 3.5.4.19): ANAMO_RS02900 (WP_041459887.1, 204 aa)
  1-(5-phospho-beta-D-ribosyl)-5'-AMP + H2O = 1-(5-phospho-beta-D-ribosyl)-5-[(5-phospho-beta-D-ribosylamino)methylideneamino]imidazole-4-carboxamide
- HisA, Phosphoribosylformimino-5-aminoimidazole carboxamide ribonucleotide (ProFAR) isomerase (COG0106; EC 5.3.1.16): ANAMO_RS02910 (WP_014806472.1, 237 aa)
  1-(5-phospho-beta-D-ribosyl)-5-[(5-phospho-beta-D-ribosylamino)methylideneamino]imidazole-4-carboxamide = 5-[(5-phospho-1-deoxy-D-ribulos-1-ylimino)methylamino]-1-(5-phospho-beta-D-ribosyl)imidazole-4-carboxamide
- HisF, Imidazole glycerol-phosphate, synthase subunit (COG0107; EC 4.3.2.10): ANAMO_RS02905 (WP_014806471.1, 253 aa)
  5-[(5-phospho-1-deoxy-D-ribulos-1-ylimino)methylamino]-1-(5-phospho-beta-D-ribosyl)imidazole-4-carboxamide + L-glutamine = D-erythro-1-(imidazol-4-yl)glycerol 3-phosphate + 5-amino-1-(5-phospho-beta-D-ribosyl)imidazole-4-carboxamide + L-glutamate + H(+)
- HisH, Imidazole glycerol-phosphate synthase, glutamine amidotransferase subunit (COG0118; EC 4.3.2.10): ANAMO_RS02915 (WP_245529623.1, 204 aa)
  5-[(5-phospho-1-deoxy-D-ribulos-1-ylimino)methylamino]-1-(5-phospho-beta-D-ribosyl)imidazole-4-carboxamide + L-glutamine = D-erythro-1-(imidazol-4-yl)glycerol 3-phosphate + 5-amino-1-(5-phospho-beta-D-ribosyl)imidazole-4-carboxamide + L-glutamate + H(+)
- HisB2, Imidazole glycerol-phosphate dehydratase (COG0131; EC 4.2.1.19): ANAMO_RS02920 (WP_014806474.1, 188 aa)
  D-erythro-1-(imidazol-4-yl)glycerol 3-phosphate = 3-(imidazol-4-yl)-2-oxopropyl phosphate + H2O
- HisB1/GmhB, Histidinol phosphatase, HAD superfamily (COG0241; EC 3.1.3.15): ANAMO_RS07275 (WP_014807305.1, 183 aa)
  L-histidinol phosphate + H2O = L-histidinol + phosphate
- HIS2, Histidinol phosphatase, PHP family (COG1387; EC 3.1.3.15): ANAMO_RS00350 (WP_014805983.1, 580 aa)
  L-histidinol phosphate + H2O = L-histidinol + phosphate
- HisD, Histidinol dehydrogenase (COG0141; EC 1.1.1.23): ANAMO_RS08080 (WP_014807458.1, 416 aa)
  L-histidinol + 2 NAD(+) + H2O = L-histidine + 2 NADH + 3 H(+)
